# Benzoate degradation - Sphingobium chlorophenolicum
KEGG pathway sch00362
Organism: Sphingobium chlorophenolicum (Prokaryotes > Bacteria > Alphaproteobacteria > Sphingobium)
Genes are placed on KEGG's reference pathway by orthology. The organism may not use every step.
Class: Metabolism > Xenobiotics biodegradation and metabolism

Reactions:
- 2-Hydroxycyclohexane-1-carbonyl-CoA => 2-Oxocyclohexane-1-carbonyl-CoA. 2-Hydroxycyclohexane-1-carbonyl-CoA + NAD+ <=> 2-Oxocyclohexane-1-carbonyl-CoA + NADH + H+ (R05582, EC 1.1.1.-). Catalysed by 2-hydroxycyclohexanecarboxyl-CoA dehydrogenase: Sphch_3654.
- Cyclohexane-1-carboxylate => trans-4-Hydroxycyclohexanecarboxylate. Cyclohexane-1-carboxylate + 2 Reduced ferredoxin + Oxygen + 2 H+ <=> trans-4-Hydroxycyclohexanecarboxylate + 2 Oxidized ferredoxin + H2O (R13327, EC 1.14.15.40). Catalysed by 3-phenylpropionate/trans-cinnamate dioxygenase ferredoxin reductase component: Sphch_0328, Sphch_3944; ferredoxin, 2Fe-2S: Sphch_1567, Sphch_3064, Sphch_3575, Sphch_3593.
- 2-Hydroxy-2,4-pentadienoate => 4-Hydroxy-2-oxopentanoate. 2-Hydroxy-2,4-pentadienoate + H2O <=> 4-Hydroxy-2-oxopentanoate (R02601, EC 4.2.1.80). Catalysed by 2-keto-4-pentenoate hydratase: Sphch_0679, Sphch_3082.
- 4-Hydroxy-2-oxopentanoate => Acetaldehyde + Pyruvate. Acetaldehyde + Pyruvate <=> 4-Hydroxy-2-oxopentanoate (R00750, EC 4.1.3.39). Catalysed by 4-hydroxy 2-oxovalerate aldolase: Sphch_3493.
- Acetaldehyde <=> Acetyl-CoA. Acetaldehyde + CoA + NAD+ <=> Acetyl-CoA + NADH + H+ (R00228, EC 1.2.1.10). Catalysed by acetaldehyde dehydrogenase: Sphch_3494.
- 2-Hydroxymuconate <=> gamma-Oxalocrotonate (R03966, EC 5.3.2.6). Catalysed by 4-oxalocrotonate tautomerase: Sphch_1255.
- Benzene-1,2,4-triol => 3-Hydroxy-cis,cis-muconate. Benzene-1,2,4-triol + Oxygen <=> 3-Hydroxy-cis,cis-muconate (R04061, EC 1.13.11.37). Catalysed by hydroxyquinol 1,2-dioxygenase: Sphch_2527, Sphch_4045.
- 2-Maleylacetate => 3-Oxoadipate. 3-Oxoadipate + NAD+ <=> 2-Maleylacetate + NADH + H+ (R02988, EC 1.3.1.32). Catalysed by maleylacetate reductase: Sphch_2528, Sphch_3044, Sphch_4020.
- 3-Oxoadipate => 3-Oxoadipyl-CoA. Succinyl-CoA + 3-Oxoadipate <=> Succinate + 3-Oxoadipyl-CoA (R02990, EC 2.8.3.6). Catalysed by 3-oxoadipate CoA-transferase, alpha subunit: Sphch_3491; 3-oxoadipate CoA-transferase, beta subunit: Sphch_3490.
- 3-Oxoadipyl-CoA => Succinyl-CoA + Acetyl-CoA. Succinyl-CoA + Acetyl-CoA <=> CoA + 3-Oxoadipyl-CoA (R00829, EC 2.3.1.16, 2.3.1.174). Catalysed by acetyl-CoA acyltransferase: Sphch_0094, Sphch_0612, Sphch_2108, Sphch_2144, Sphch_3243, Sphch_3982, Sphch_3997, Sphch_4038; 3-oxoadipyl-CoA thiolase: Sphch_3489.
- 2-Maleylacetate => 3-Oxoadipate. 3-Oxoadipate + NADP+ <=> 2-Maleylacetate + NADPH + H+ (R02989, EC 1.3.1.32). Catalysed by maleylacetate reductase: Sphch_2528, Sphch_3044, Sphch_4020.
- 2-Carboxy-2,5-dihydro-5-oxofuran-2-acetate <=> 2-Oxo-2,3-dihydrofuran-5-acetate. 2-Carboxy-2,5-dihydro-5-oxofuran-2-acetate <=> 2-Oxo-2,3-dihydrofuran-5-acetate + CO2 (R03470, EC 4.1.1.44). Catalysed by 4-carboxymuconolactone decarboxylase: Sphch_2926, Sphch_3560, Sphch_3632, Sphch_4069.
- 3,4-Dihydroxybenzoate => 4-Carboxy-2-hydroxymuconate semialdehyde. 3,4-Dihydroxybenzoate + Oxygen <=> 4-Carboxy-2-hydroxymuconate semialdehyde (R01632, EC 1.13.11.8). Catalysed by protocatechuate 4,5-dioxygenase, alpha chain: Sphch_3898; protocatechuate 4,5-dioxygenase, beta chain: Sphch_3899.
- Parapyruvate => Pyruvate. Parapyruvate <=> 2 Pyruvate (R00008, EC 4.1.3.17). Catalysed by 4-hydroxy-4-methyl-2-oxoglutarate aldolase: Sphch_3893.
- 4-Hydroxybenzoate <=> 3,4-Dihydroxybenzoate. 4-Hydroxybenzoate + Oxygen + NADPH + H+ <=> 3,4-Dihydroxybenzoate + NADP+ + H2O (R01298, EC 1.14.13.2). Catalysed by p-hydroxybenzoate 3-monooxygenase: Sphch_3922.
- Pimeloyl-CoA => 6-Carboxyhex-2-enoyl-CoA. Pimeloyl-CoA + NAD+ <=> 6-Carboxyhex-2-enoyl-CoA + NADH + H+ (R05311, EC 1.3.1.62). Catalysed by pimeloyl-CoA dehydrogenase large subunit: Sphch_3637; pimeloyl-CoA dehydrogenase small subunit: Sphch_3638.
- 3-Hydroxypimeloyl-CoA => 3-Oxopimeloyl-CoA. 3-Hydroxypimeloyl-CoA + NAD+ <=> 3-Oxopimeloyl-CoA + NADH + H+ (R05305, EC 1.1.1.35). Catalysed by 3-hydroxyacyl-CoA dehydrogenase / enoyl-CoA hydratase / 3-hydroxybutyryl-CoA epimerase: Sphch_0181, Sphch_1081; 3-hydroxyacyl-CoA dehydrogenase: Sphch_0101, Sphch_0602, Sphch_2113, Sphch_3390, Sphch_3642.
- 3-Oxopimeloyl-CoA => Glutaryl-CoA. 3-Oxopimeloyl-CoA + CoA <=> Glutaryl-CoA + Acetyl-CoA (R05586, EC 2.3.1.16). Catalysed by acetyl-CoA acyltransferase: Sphch_0094, Sphch_0612, Sphch_2108, Sphch_2144, Sphch_3243, Sphch_3982, Sphch_3997, Sphch_4038.
- Glutaryl-CoA => Crotonoyl-CoA. Glutaryl-CoA + Electron-transferring flavoprotein <=> Crotonoyl-CoA + Reduced electron-transferring flavoprotein + CO2 (R02488, EC 1.3.8.6). Catalysed by glutaryl-CoA dehydrogenase: Sphch_3225.
- Crotonoyl-CoA => (S)-3-Hydroxybutanoyl-CoA. (S)-3-Hydroxybutanoyl-CoA <=> Crotonoyl-CoA + H2O (R03026, EC 4.2.1.17). Catalysed by enoyl-CoA hydratase: Sphch_1075; 3-hydroxyacyl-CoA dehydrogenase / enoyl-CoA hydratase / 3-hydroxybutyryl-CoA epimerase: Sphch_0181, Sphch_1081.
- (S)-3-Hydroxybutanoyl-CoA => Acetoacetyl-CoA. (S)-3-Hydroxybutanoyl-CoA + NADP+ <=> Acetoacetyl-CoA + NADPH + H+ (R01976, EC 1.1.1.157). Catalysed by 3-hydroxybutyryl-CoA dehydrogenase: Sphch_2045.
- Acetoacetyl-CoA => Acetyl-CoA. 2 Acetyl-CoA <=> CoA + Acetoacetyl-CoA (R00238, EC 2.3.1.16, 2.3.1.9). Catalysed by acetyl-CoA C-acetyltransferase: Sphch_0180, Sphch_0756, Sphch_0995, Sphch_1080, Sphch_3054, Sphch_3248, Sphch_3386, Sphch_3497, Sphch_3506, Sphch_3670, Sphch_3830, Sphch_3834, Sphch_3883, Sphch_3885, Sphch_3931; acetyl-CoA acyltransferase: Sphch_0094, Sphch_0612, Sphch_2108, Sphch_2144, Sphch_3243, Sphch_3982, Sphch_3997, Sphch_4038.
- 4-Methoxybenzoate => 4-Hydroxybenzoate. 4-Methoxybenzoate + Reduced acceptor + Oxygen <=> 4-Hydroxybenzoate + Formaldehyde + Acceptor + H2O (R01306, EC 1.14.99.15). Catalysed by 4-methoxybenzoate monooxygenase (O-demethylating): Sphch_3292.
- 2-Hydroxy-2-hydropyrone-4,6-dicarboxylate => 2-Pyrone-4,6-dicarboxylate. 2-Hydroxy-2-hydropyrone-4,6-dicarboxylate + NAD+ <=> 2-Pyrone-4,6-dicarboxylate + NADH + H+ (R04278, EC 1.1.1.312). Catalysed by 2-hydroxy-4-carboxymuconate semialdehyde hemiacetal dehydrogenase: Sphch_3900.
- 2-Pyrone-4,6-dicarboxylate => (1E)-4-Oxobut-1-ene-1,2,4-tricarboxylate. 2-Pyrone-4,6-dicarboxylate + H2O <=> (1E)-4-Oxobut-1-ene-1,2,4-tricarboxylate (R04277, EC 3.1.1.57). Catalysed by 2-pyrone-4,6-dicarboxylate lactonase: Sphch_3897.
- (1E)-4-Oxobut-1-ene-1,2,4-tricarboxylate => 4-Carboxy-4-hydroxy-2-oxoadipate. 4-Carboxy-4-hydroxy-2-oxoadipate <=> (1E)-4-Oxobut-1-ene-1,2,4-tricarboxylate + H2O (R04478, EC 4.2.1.83). Catalysed by 4-oxalmesaconate hydratase: Sphch_3896.
- 4-Carboxy-4-hydroxy-2-oxoadipate <=> Oxaloacetate + Pyruvate (R00350, EC 4.1.3.17). Catalysed by 4-hydroxy-4-methyl-2-oxoglutarate aldolase: Sphch_3893.
- (1E)-4-Oxobut-1-ene-1,2,4-tricarboxylate <=> (1E,3E)-4-Hydroxybuta-1,3-diene-1,2,4-tricarboxylate (R07839, EC 5.3.2.8). Catalysed by 4-oxalomesaconate tautomerase: Sphch_3892.
- 2-Hydroxy-2-hydropyrone-4,6-dicarboxylate => 2-Pyrone-4,6-dicarboxylate. 2-Hydroxy-2-hydropyrone-4,6-dicarboxylate + NADP+ <=> 2-Pyrone-4,6-dicarboxylate + NADPH + H+ (R04279, EC 1.1.1.312). Catalysed by 2-hydroxy-4-carboxymuconate semialdehyde hemiacetal dehydrogenase: Sphch_3900.
